Purine nucleoside salvage in Pseudonocardia benzenivorans CB1190

Class: Purine metabolism. Proteins placed by automatic annotation (unreviewed entries).

Member: purine-nucleoside phosphorylase (EC 2.4.2.1). Genes: Psed_5287 (F4CUV2)
  a purine 2'-deoxy-D-ribonucleoside + phosphate = a purine nucleobase + 2-deoxy-alpha-D-ribose 1-phosphate [RHEA:36431]
